Pathway: Atrazine degradation - Usitatibacter rugosus
KEGG pathway uru00791
Organism: Usitatibacter rugosus (Prokaryotes > Bacteria > Betaproteobacteria > Usitatibacter)
Projected from a reference pathway through KEGG orthologs, so not all of it need apply to this organism.
Class: Metabolism > Xenobiotics biodegradation and metabolism

Reactions
* Urea => CO2. Urea + H2O <=> CO2 + 2 Ammonia (R00131, EC 3.5.1.5). Catalysed by urease subunit alpha: ureC (DSM104443_02530); urease subunit beta: ureB (DSM104443_02529); urease subunit gamma: ureA (DSM104443_02528).
* Urea-1-carboxylate => CO2. Urea-1-carboxylate + H2O <=> 2 CO2 + 2 Ammonia (R00005, EC 3.5.1.54). Catalysed by allophanate hydrolase: atzF (DSM104443_03825).
* Urea => HCO3-. Urea + 2 H2O <=> HCO3- + 2 Ammonia (R13420, EC 3.5.1.5). Catalysed by urease subunit alpha: ureC; urease subunit beta: ureB; urease subunit gamma: ureA.
* 1-Carboxybiuret => Urea-1,3-dicarboxylate. 1-Carboxybiuret + H2O <=> Urea-1,3-dicarboxylate + Ammonia (R12333, EC 3.5.1.131). Catalysed by 1-carboxybiuret hydrolase: atzE (DSM104443_03830).
